One subsystem of 293424.17 (emmamglass/bacterialvaginosis_interactions), a genome-scale metabolic model of uncultured Gardnerella sp.: 7 reactions and 6 genes.
The model file names no subsystems; reactions are grouped by the subsystem or pathway that their identifiers have in BiGG, VMH, KEGG or MetaCyc, so a group may be only a fragment of its pathway.
Gene identifiers with a prefix, such as gva:HMPREF0424_1234, appear to be sequence matches in KEGG and can belong to other species.

1. 1.1.1.8-RXN, EC 1.1.1.94
   NAD + Glycerol-3-phosphate <=> NADH + H+ + Glycerone-phosphate  (cytosol)
   Genes: gva:HMPREF0424_1234

2. Glycerol-3-Phosphate Dehydrogenase (Nad(P)+)-(Nadp), EC 1.1.1.94
   NADP + Glycerol-3-phosphate <=> NADPH + H+ + Glycerone-phosphate  (cytosol)
   Genes: gva:HMPREF0424_1234

3. Phsophatidyl-L-serine carboxy-lyase, EC 4.1.1.65
   ps_BS + H+ <=> Phosphatidylethanolamine + CO2  (cytosol)
   Genes: tts:Ththe16_1193

4. CTP:phosphatidate cytidyltransferase, EC 2.7.7.41
   CTP + 1,2-diacyl-sn-glycerol 3-phosphate <=> PPi + CDP-diacylglycerol  (cytosol)
   Genes: gva:HMPREF0424_0805

5. CDPdiacylglycerol:sn-glycerol-3-phosphate 3-phosphatidyltransferase, EC 2.7.8.5
   CDP-diacylglycerol + Glycerol-3-phosphate <=> CMP + Phosphatidylglycerophosphate + H+  (cytosol)
   Genes: gva:HMPREF0424_0840 or gvg:HMPREF0421_20870

6. Cdp-Diacylglycerol:Phosphatidylglycerol 3-Phosphatidyltransferase, EC 2.7.8.-
   CDP-diacylglycerol + Phosphatidylglycerol <=> Cardiolipin + CMP + H+  (cytosol)
   Genes: gvg:HMPREF0421_20814

7. CTP:sn-glycerol-3-phosphate cytidylyltransferase, EC 2.7.7.39
   CTP + Glycerol-3-phosphate <=> PPi + CDPglycerol  (cytosol)

Subsystem: Glycerophospholipid metabolism